Organism: Cardamine hirsuta
Source: MapMan bin assignment (PLAZA 5.0)

Genes assigned to this bin (1):
- CARHR104800

MapMan bin: RNA processing > organelle machinery > RNA modification > C-to-U RNA editing > PPR-type RNA editing factor activities > RNA editing factor (SLO2)
Identifier: 16.11.3.3.4.2
Parent bin: RNA processing > organelle machinery > RNA modification > C-to-U RNA editing > PPR-type RNA editing factor activities
